One subsystem of EMBL GEMs Erythrobacter nanhaisediminis CGMCC 1 7715, a genome-scale metabolic model of Erythrobacter nanhaisediminis CGMCC 1 7715: 3 reactions and 4 genes.
The model file names no subsystems; reactions are grouped by the subsystem or pathway that their identifiers have in BiGG, VMH, KEGG or MetaCyc, so a group may be only a fragment of its pathway.

1. 2-oxoglutarate synthase (rev), EC 1.2.7.3
   2-Oxoglutarate + CoA + H+ + Oxidized ferredoxin -> CO2 + Succinyl-CoA + Reduced ferredoxin  (cytosol)

2. Pyruvate dehydrogenase (dihydrolipoamide dehydrogenase) reversible, EC 1.8.1.4
   NAD+ + Dihydrolipoamide -> H+ + NADH + Lipoamide  (cytosol)
   Genes: WP_090476330.1 or WP_090478735.1 or WP_090481912.1

3. Oxoglutarate dehydrogenase (lipoamide), EC 1.2.4.2
   2-Oxoglutarate + H+ + Lipoamide <-> CO2 + S Succinyldihydrolipoamide  (cytosol)
   Genes: WP_090478730.1

Genes: WP_090478730.1, WP_090476330.1, WP_090478735.1, WP_090481912.1

Subsystem: TCA cycle